MapMan bin: Cell wall organisation > pectin > rhamnogalacturonan II > biosynthesis > 2-keto-3-deoxymanno-octulosonic acid (KDO) biosynthesis > D-arabinose-5-phosphate isomerase
Species: Elaeis guineensis
Database: MapMan bin assignment (PLAZA 5.0)
Identifier: 21.3.3.1.2.1
Parent bin: Cell wall organisation > pectin > rhamnogalacturonan II > biosynthesis > 2-keto-3-deoxymanno-octulosonic acid (KDO) biosynthesis

Genes assigned to this bin (3):
- p5.00_sc00149_p0022
- p5.00_sc00356_p0022
- p5.00_sc00054_p0142
